Methionine biosynthesis in Streptococcus agalactiae 2603VR

Genome GCF_000007265.1 (Bacilli); 4 of 10 orthologous groups present.

- ThrA, Homoserine dehydrogenase (COG0460; EC 1.1.1.3): SAG_RS08320 (WP_000152827.1, 427 aa)
- MetE, Methionine synthase II (cobalamin-independent) (COG0620; EC 2.1.1.14): SAG_RS12775 (WP_000241563.1, 745 aa)
- MetH1, Methionine synthase I (cobalamin-dependent), methyltransferase domain (COG0646; EC 2.1.1.13): SAG_RS12770 (WP_000032989.1, 614 aa)
- MetK, S-adenosylmethionine synthetase (COG0192; EC 2.5.1.6): SAG_RS06930 (WP_000003955.1, 398 aa)
Not found in this genome: MetA (COG1897), MetC (COG0626), MET2 (COG2021), MET17 (COG2873), MetH2 (COG1410), MetK2 (COG1812)
